Organism: Streptomyces jeddahensis. Proteins placed by automatic annotation (unreviewed entries).

Other members. Genes: acuC (STSP_74240, A0A177HFJ3)

Pathway: acetoin degradation (ketone degradation) in Streptomyces jeddahensis.
